A KEGG organism pathway
Organism: Phyllobacterium sp. 628 (Prokaryotes > Bacteria > Alphaproteobacteria > Phyllobacterium)
Derived from the reference map by orthology, which does not show that the pathway is active here.

## Genes
petA (HB779_19400): ubiquinol-cytochrome c reductase iron-sulfur subunit [K00411; EC 7.1.1.8]
rocF (HB779_13160): arginase [K01476; EC 3.5.3.1]
HB779_18580: ornithine decarboxylase [K01581; EC 4.1.1.17]
HB779_20155: type III PLP-dependent enzyme [K01581; EC 4.1.1.17]

Name of this pathway: Efferocytosis - Phyllobacterium sp. 628
KEGG pathway phyl04148
Class: Cellular Processes > Transport and catabolism
